Thiamine metabolism - Candidatus Filomicrobium marinum Y
KEGG pathway fiy00730
Organism: Candidatus Filomicrobium marinum Y (Prokaryotes > Bacteria > Alphaproteobacteria > Filomicrobium)
The steps and any description are KEGG's general ones. This genome's genes are matched to them by orthology.
Class: Metabolism > Metabolism of cofactors and vitamins

## Thiamine biosynthesis, prokaryotes, AIR (+ DXP/glycine) => TMP/TPP (module M00895, partly present)
1) Sulfur-carrier protein => Adenylyl-[sulfur-carrier protein]. Reaction R07459. No gene is listed for this step.
2) Adenylyl-[sulfur-carrier protein] => Thiocarboxy-[sulfur-carrier protein]. Reaction R07461. No gene is listed for this step.
3) New starting compound: Glycine => Iminoglycine. Glycine + Oxygen <=> Iminoglycine + Hydrogen peroxide (R07463, EC 1.4.3.19). Catalysed by glycine oxidase: thiO (BN1229_v1_4048).
4) 1-Deoxy-D-xylulose 5-phosphate + Iminoglycine + Thiocarboxy-[sulfur-carrier protein] => 2-[(2R,5Z)-2-Carboxy-4-methylthiazol-5(2H)-ylidene]ethyl phosphate. 1-Deoxy-D-xylulose 5-phosphate + Iminoglycine + Thiocarboxy-[sulfur-carrier protein] <=> 2-[(2R,5Z)-2-Carboxy-4-methylthiazol-5(2H)-ylidene]ethyl phosphate + Sulfur-carrier protein + 2 H2O (R10247, EC 2.8.1.10). Catalysed by thiazole synthase: thiG (BN1229_v1_2301).
5) 2-[(2R,5Z)-2-Carboxy-4-methylthiazol-5(2H)-ylidene]ethyl phosphate => 2-(2-Carboxy-4-methylthiazol-5-yl)ethyl phosphate. Reaction R09977. No gene is listed for this step.
6) New starting compound: Aminoimidazole ribotide => 4-Amino-2-methyl-5-(phosphooxymethyl)pyrimidine. Aminoimidazole ribotide + S-Adenosyl-L-methionine <=> 4-Amino-2-methyl-5-(phosphooxymethyl)pyrimidine + 5'-Deoxyadenosine + L-Methionine + Formate + CO (R03472, EC 4.1.99.17). Catalysed by phosphomethylpyrimidine synthase: thiC (BN1229_v1_0277).
7) 4-Amino-2-methyl-5-(phosphooxymethyl)pyrimidine => 4-Amino-5-hydroxymethyl-2-methylpyrimidine diphosphate. ATP + 4-Amino-2-methyl-5-(phosphooxymethyl)pyrimidine <=> ADP + 4-Amino-5-hydroxymethyl-2-methylpyrimidine diphosphate (R04509, EC 2.7.4.7). Catalysed by hydroxymethylpyrimidine/phosphomethylpyrimidine kinase: thiD (BN1229_v1_2975).
8) 4-Amino-5-hydroxymethyl-2-methylpyrimidine diphosphate + 2-(2-Carboxy-4-methylthiazol-5-yl)ethyl phosphate => Thiamin monophosphate. 4-Amino-5-hydroxymethyl-2-methylpyrimidine diphosphate + 2-(2-Carboxy-4-methylthiazol-5-yl)ethyl phosphate <=> Thiamin monophosphate + Diphosphate + CO2 (R10712, EC 2.5.1.3). Catalysed by thiamine-phosphate pyrophosphorylase: BN1229_v1_0217, thiE (BN1229_v1_2302).
9) Thiamin monophosphate => Thiamin diphosphate. ATP + Thiamin monophosphate <=> ADP + Thiamin diphosphate (R00617, EC 2.7.4.16). Catalysed by thiamine-monophosphate kinase: thiL (BN1229_v1_2585).

## Thiamine salvage pathway, HMP/HET => TMP (module M00899, partly present)
1) 5-(2-Hydroxyethyl)-4-methylthiazole => 4-Methyl-5-(2-phosphooxyethyl)thiazole. Reaction R04448. No gene is listed for this step.
2) New starting compound: 4-Amino-5-hydroxymethyl-2-methylpyrimidine => 4-Amino-2-methyl-5-(phosphooxymethyl)pyrimidine. ATP + 4-Amino-5-hydroxymethyl-2-methylpyrimidine <=> ADP + 4-Amino-2-methyl-5-(phosphooxymethyl)pyrimidine (R03471, EC 2.7.1.49). Catalysed by hydroxymethylpyrimidine/phosphomethylpyrimidine kinase: thiD.
3) 4-Amino-2-methyl-5-(phosphooxymethyl)pyrimidine => 4-Amino-5-hydroxymethyl-2-methylpyrimidine diphosphate. Reaction R04509 (thiD), as in step 7 of module M00895.
4) 4-Amino-5-hydroxymethyl-2-methylpyrimidine diphosphate + 4-Methyl-5-(2-phosphooxyethyl)thiazole => Thiamin monophosphate. 4-Amino-5-hydroxymethyl-2-methylpyrimidine diphosphate + 4-Methyl-5-(2-phosphooxyethyl)thiazole <=> Diphosphate + Thiamin monophosphate (R03223, EC 2.5.1.3). Catalysed by thiamine-phosphate pyrophosphorylase: BN1229_v1_0217, thiE.

## Further reactions
- Thiamin diphosphate => Thiamin triphosphate. Thiamin diphosphate + ADP <=> Thiamin triphosphate + AMP (R11319, EC 2.7.4.3). Catalysed by adenylate kinase: adk (BN1229_v1_0458).
- D-Glyceraldehyde 3-phosphate + Pyruvate => 1-Deoxy-D-xylulose 5-phosphate. Pyruvate + D-Glyceraldehyde 3-phosphate <=> 1-Deoxy-D-xylulose 5-phosphate + CO2 (R05636, EC 2.2.1.7). Catalysed by 1-deoxy-D-xylulose-5-phosphate synthase: dxs (BN1229_v1_0109).
- [Enzyme]-cysteine + L-Cysteine => [Enzyme]-S-sulfanylcysteine. [Enzyme]-cysteine + L-Cysteine <=> [Enzyme]-S-sulfanylcysteine + L-Alanine (R07460, EC 2.8.1.7). Catalysed by cysteine desulfurase: nifS (BN1229_v1_0307).

## Compounds on the reference map, across all species
NAD+; Pyridoxal phosphate; Pyruvate; Glycine; Thiamin diphosphate; L-Tyrosine; L-Cysteine; D-Glyceraldehyde 3-phosphate; Thiamine; Thiamin monophosphate; 4-Amino-5-hydroxymethyl-2-methylpyrimidine; Thiamine acetic acid; Thiamin triphosphate; Aminoimidazole ribotide; 5-(2-Hydroxyethyl)-4-methylthiazole; 4-Methyl-5-(2-phosphooxyethyl)thiazole; 4-Amino-2-methyl-5-(phosphooxymethyl)pyrimidine; 4-Amino-5-hydroxymethyl-2-methylpyrimidine diphosphate; Thiamine aldehyde; 1-Deoxy-D-xylulose 5-phosphate; Iminoglycine; Sulfur-carrier protein; [Enzyme]-cysteine; [Enzyme]-S-sulfanylcysteine; Adenylyl-[sulfur-carrier protein]; Thiocarboxy-[sulfur-carrier protein]; N-Formyl-4-amino-5-aminomethyl-2-methylpyrimidine; 2-[(2R,5Z)-2-Carboxy-4-methylthiazol-5(2H)-ylidene]ethyl phosphate; 2-(2-Carboxy-4-methylthiazol-5-yl)ethyl phosphate; 4-Amino-5-aminomethyl-2-methylpyrimidine; ADP-5-ethyl-4-methylthiazole-2-carboxylate

## Related pathways
- Glycolysis / Gluconeogenesis; Purine metabolism; Glycine, serine and threonine metabolism; Cysteine and methionine metabolism; Phenylalanine, tyrosine and tryptophan biosynthesis; Vitamin B6 metabolism
